Organism: Physcomitrium patens
Source: MapMan bin assignment (PLAZA 5.0)

Transporter (2):
LOC112284821 LOC112278288

Chaperone (1):
- LOC112293657 (copper transport protein ATX1)

MapMan bin: Nutrient uptake > metal homeostasis > copper > uptake transport
Identifier: 25.4.3.2
Parent bin: Nutrient uptake > metal homeostasis > copper
Child terms with annotated genes: Nutrient uptake > metal homeostasis > copper > uptake transport > copper transporter (COPT) (2); Nutrient uptake > metal homeostasis > copper > uptake transport > copper chaperone (CCH) (1)
